Proline degradation in Arcobacter nitrofigilis DSM 7299

Genome GCF_000092245.1 (Campylobacterota); 2 of 2 orthologous groups present.

- AdhE, Succinate-semialdehyde dehydrogenase (COG1012; EC 1.2.1.16): ARNIT_RS00055 (WP_013133826.1, 483 aa), ARNIT_RS04410 (WP_013134686.1, 497 aa), ARNIT_RS05955 (WP_013134994.1, 482 aa), ARNIT_RS06115 (WP_013135026.1, 464 aa), ARNIT_RS08940 (WP_013135594.1, 1188 aa), ARNIT_RS13950 (WP_013136569.1, 498 aa), ARNIT_RS15430 (WP_013136855.1, 464 aa)
- PutA, Proline dehydrogenase (COG0506; EC 1.5.5.2): ARNIT_RS08940 (WP_013135594.1, 1188 aa)
